crotonate fermentation (to acetate and cyclohexane carboxylate) in Cladosiphon okamuranus
Subsystem of cokagem C.okamuranus carotenoid curated, a genome-scale metabolic model of Cladosiphon okamuranus. It holds 6 reactions and 19 genes.

reaction | equation | compartment | EC | gene rule | PMID
RXN-11662: (S)-3-hydroxybutanoyl-CoA dehydrogeanse | (S)-3-hydroxybutanoyl-CoA + NAD+ ⇌ H+ + NADH + acetoacetyl-CoA | cytosol | - | (g3371.t1) or (g12553.t1) or (g3527.t1) or (g7899.t1) or (g17267.t1) or (g14423.t1) or (g10833.t1) or (g10495.t1) or (g10495.t2) or (g3370.t1) | -
ACETYL-COA-ACETYLTRANSFER-RXN: acetyl-CoA acetyltransferase | 2 acetyl-CoA ⇌ acetoacetyl-CoA + CoA | cytosol | - | (g14099.t1) or (g7984.t1) or (g13201.t1) | -
RXN-11667: (S)-3-hydroxybutanoyl-CoA dehydrogenase | (S)-3-hydroxybutanoyl-CoA ⇌ H2O + crotonyl-CoA | cytosol | - | (g10495.t1) or (g10495.t2) or (g3370.t1) or (g13924.t1) or (g13924.t2) or (g15746.t1) or (g14423.t1) or (g3371.t1) | -
GLUTACONYL-COA-DECARBOXYLASE-RXN: glutaconyl-CoA decarboxylase | (E)-glutaconyl-CoA + H+ ⇌ CO2 + crotonyl-CoA | cytosol | - | (g5859.t1) or (g5859.t2) | -
RXN-8032: 3-ketopimelyl-CoA thiolase | 3-oxopimeloyl-CoA + CoA ⇌ glutaryl-CoA + acetyl-CoA | cytosol | - | g6039.t1 | -
GLUTARYL-COA-DEHYDROG-RXN: glutaryl-CoA dehydrogenase | glutaryl-CoA + an oxidized electron-transfer flavoprotein + H+ ⇌ a reduced electron-transfer flavoprotein + (E)-glutaconyl-CoA | cytosol | - | (g5859.t1) or (g5859.t2) | -